MapMan bin: Vesicle trafficking > post-Golgi trafficking > vesicle tethering > RAB-GTPase activities > B-class RAB GTPase
Species: Lolium perenne
Database: MapMan bin assignment (PLAZA 5.0)
Identifier: 22.3.4.1.2
Parent bin: Vesicle trafficking > post-Golgi trafficking > vesicle tethering > RAB-GTPase activities

Genes assigned to this bin (2):
- V3.Lp_chr7_0.1G10808
- V3.Lp_chr5_0G15158
